KDO(2)-lipid A biosynthesis in Bacterioplanes sanyensis

Class: Glycolipid biosynthesis. Proteins placed by automatic annotation (unreviewed entries).

Sub-pathway: KDO(2)-lipid A from CMP-3-deoxy-D-manno-octulosonate and lipid IV(A)
Step 3 of 4: Kdo2-lipid IVA acyltransferase (EC 2.3.1.241). Genes: lpxL (CHH28_03175, A0A222FF75)
  an alpha-Kdo-(2->4)-alpha-Kdo-(2->6)-lipid IVA + a fatty acyl-[ACP] = an alpha-Kdo-(2->4)-alpha-Kdo-(2->6)-(acyl)-lipid IVA + holo-[ACP] [RHEA:69396]

Not placed at a step:
Other members. Genes: acpP (CHH28_14880, A0A222FLI2)
